Organism: Vulpes vulpes. Proteins placed by automatic annotation (unreviewed entries).

Member: prostaglandin-E synthase (EC 5.3.99.3). Genes: LOC112917707 (A0A3Q7S994), PTGES3 (A0A3Q7T9B7)
  prostaglandin H2 = prostaglandin E2 [RHEA:12893]
Member: prostaglandin-E synthase (EC 5.3.99.3). Genes: PTGES2 (A0A3Q7TIJ4)
  prostaglandin H2 = prostaglandin E2 [RHEA:12893]
  prostaglandin H2 = (12S)-hydroxy-(5Z,8E,10E)-heptadecatrienoate + malonaldehyde [RHEA:48644]
Member: prostaglandin-endoperoxide synthase (EC 1.14.99.1). Genes: PTGS1 (A0A3Q7TUX1)
  (5Z,8Z,11Z,14Z)-eicosatetraenoate + AH2 + 2 O2 = prostaglandin H2 + A + H2O [RHEA:23728]
  (9Z,12Z)-octadecadienoate + AH2 + O2 = (9R)-hydroxy-(10E,12Z)-octadecadienoate + A + H2O [RHEA:75447]
  (9Z,12Z)-octadecadienoate + AH2 + O2 = (9S)-hydroxy-(10E,12Z)-octadecadienoate + A + H2O [RHEA:75459]
  (9Z,12Z)-octadecadienoate + AH2 + O2 = (13S)-hydroxy-(9Z,11E)-octadecadienoate + A + H2O [RHEA:75451]
  (9Z,12Z)-octadecadienoate + AH2 + O2 = (13R)-hydroxy-(9Z,11E)-octadecadienoate + A + H2O [RHEA:75455]
  (5Z,8Z,11Z,14Z)-eicosatetraenoate + 2 O2 = prostaglandin G2 [RHEA:42596]
  prostaglandin G2 + AH2 = prostaglandin H2 + A + H2O [RHEA:42600]
Member: prostaglandin-endoperoxide synthase (EC 1.14.99.1). Genes: PTGS1 (A0A3Q7SQN8)
  (5Z,8Z,11Z,14Z)-eicosatetraenoate + AH2 + 2 O2 = prostaglandin H2 + A + H2O [RHEA:23728]
  (9Z,12Z)-octadecadienoate + AH2 + O2 = (13S)-hydroxy-(9Z,11E)-octadecadienoate + A + H2O [RHEA:75451]
  (9Z,12Z)-octadecadienoate + AH2 + O2 = (13R)-hydroxy-(9Z,11E)-octadecadienoate + A + H2O [RHEA:75455]
  (9Z,12Z)-octadecadienoate + AH2 + O2 = (9S)-hydroxy-(10E,12Z)-octadecadienoate + A + H2O [RHEA:75459]
  (9Z,12Z)-octadecadienoate + AH2 + O2 = (9R)-hydroxy-(10E,12Z)-octadecadienoate + A + H2O [RHEA:75447]
  prostaglandin G2 + AH2 = prostaglandin H2 + A + H2O [RHEA:42600]
  (5Z,8Z,11Z,14Z)-eicosatetraenoate + 2 O2 = prostaglandin G2 [RHEA:42596]
Member: prostaglandin-endoperoxide synthase (EC 1.14.99.1). Genes: PTGS1 (A0A3Q7UC62)
  (9Z,12Z)-octadecadienoate + AH2 + O2 = (9R)-hydroxy-(10E,12Z)-octadecadienoate + A + H2O [RHEA:75447]
  (9Z,12Z)-octadecadienoate + AH2 + O2 = (9S)-hydroxy-(10E,12Z)-octadecadienoate + A + H2O [RHEA:75459]
  (9Z,12Z)-octadecadienoate + AH2 + O2 = (13S)-hydroxy-(9Z,11E)-octadecadienoate + A + H2O [RHEA:75451]
  (9Z,12Z)-octadecadienoate + AH2 + O2 = (13R)-hydroxy-(9Z,11E)-octadecadienoate + A + H2O [RHEA:75455]
  (5Z,8Z,11Z,14Z)-eicosatetraenoate + AH2 + 2 O2 = prostaglandin H2 + A + H2O [RHEA:23728]
  (5Z,8Z,11Z,14Z)-eicosatetraenoate + 2 O2 = prostaglandin G2 [RHEA:42596]
  prostaglandin G2 + AH2 = prostaglandin H2 + A + H2O [RHEA:42600]
Member: prostaglandin-endoperoxide synthase (EC 1.14.99.1). Genes: PTGS2 (A0A3Q7SKL6)
  (9Z,12Z)-octadecadienoate + AH2 + O2 = (13S)-hydroxy-(9Z,11E)-octadecadienoate + A + H2O [RHEA:75451]
  (9Z,12Z)-octadecadienoate + AH2 + O2 = (13R)-hydroxy-(9Z,11E)-octadecadienoate + A + H2O [RHEA:75455]
  (9Z,12Z)-octadecadienoate + AH2 + O2 = (9S)-hydroxy-(10E,12Z)-octadecadienoate + A + H2O [RHEA:75459]
  (9Z,12Z)-octadecadienoate + AH2 + O2 = (9R)-hydroxy-(10E,12Z)-octadecadienoate + A + H2O [RHEA:75447]
  (5Z,8Z,11Z,14Z)-eicosatetraenoate + AH2 + 2 O2 = prostaglandin H2 + A + H2O [RHEA:23728]
  (5Z,8Z,11Z,14Z)-eicosatetraenoate + 2 O2 = prostaglandin G2 [RHEA:42596]
  prostaglandin G2 + AH2 = prostaglandin H2 + A + H2O [RHEA:42600]
  (5Z,8Z,11Z,14Z)-eicosatetraenoate + O2 = (15R)-hydroperoxy-(5Z,8Z,11Z,13E)-eicosatetraenoate [RHEA:42284]
  (5Z,8Z,11Z,14Z,17Z)-eicosapentaenoate + 2 O2 = prostaglandin G3 [RHEA:50444]
  2-glyceryl-prostaglandin G2 + AH2 = 2-glyceryl-prostaglandin H2 + A + H2O [RHEA:45292]
  2-(prostaglandin G2)-sn-glycero-3-phosphoethanolamine + AH2 = 2-(prostaglandin H2)-sn-glycero-3-phosphoethanolamine + A + H2O [RHEA:54208]
  2-(prostaglandin G2)-sn-glycero-3-phosphocholine + AH2 = 2-(prostaglandin H2)-sn-glycero-3-phosphocholine + A + H2O [RHEA:54216]
  2-(5Z,8Z,11Z,14Z)-eicosatetraenoyl-sn-glycero-3-phosphocholine + AH2 + O2 = 2-[(15R)-hydroxy-(5Z,8Z,11Z,13E)-eicosatetraenoyl]-sn-glycero-3-phosphocholine + A + H2O [RHEA:53680]
  (5Z,8Z,11Z,14Z,17Z)-eicosapentaenoate + AH2 + O2 = (11R)-hydroxy-(5Z,8Z,12E,14Z,17Z)-eicosapentaenoate + A + H2O [RHEA:50848]
  2-(5Z,8Z,11Z,14Z)-eicosatetraenoyl-sn-glycero-3-phosphoethanolamine + 2 O2 = 2-(prostaglandin G2)-sn-glycero-3-phosphoethanolamine [RHEA:54204]
  (4Z,7Z,10Z,13Z,16Z,19Z)-docosahexaenoate + AH2 + O2 = 13-hydroxy-(4Z,7Z,10Z,14E,16Z,19Z)-docosahexaenoate + A + H2O [RHEA:48820]
  (5Z,8Z,11Z,14Z,17Z)-eicosapentaenoate + AH2 + O2 = (15R)-hydroxy-(5Z,8Z,11Z,13E,17Z)-eicosapentaenoate + A + H2O [RHEA:48840]
  prostaglandin G1 + AH2 = prostaglandin H1 + A + H2O [RHEA:50432]
  (5S)-hydroxy-(6E,8Z,11Z,14Z)-eicosatetraenoate + AH2 + O2 = (5S,15S)-dihydroxy-(6E,8Z,11Z,13E)-eicosatetraenoate + A + H2O [RHEA:48808]
  prostaglandin G3 + AH2 = prostaglandin H3 + A + H2O [RHEA:50448]
  2-(5Z,8Z,11Z,14Z)-eicosatetraenoyl-sn-glycero-3-phosphocholine + AH2 + O2 = 2-[(15S)-hydroxy-(5Z,8Z,11Z,13E)-eicosatetraenoyl]-sn-glycero-3-phosphocholine + A + H2O [RHEA:53684]
  (5Z,8Z,11Z,14Z)-eicosatetraenoate + O2 = 11R-hydroperoxy-(5Z,8Z,12E,14Z)-eicosatetraenoate [RHEA:42280]
  (4Z,7Z,10Z,13Z,16Z,19Z)-docosahexaenoate + AH2 + O2 = 17R-hydroxy-(4Z,7Z,10Z,13Z,15E,19Z)-docosahexaenoate + A + H2O [RHEA:48816]
  (9Z,12Z)-octadecadienoate + AH2 + O2 = 13-hydroxy-(9Z,11E)-octadecadienoate + A + H2O [RHEA:50860]
  (5Z,8Z,11Z,14Z)-eicosatetraenoate + AH2 + O2 = (15R)-hydroxy-(5Z,8Z,11Z,13E)-eicosatetraenoate + A + H2O [RHEA:50856]
  2-(5Z,8Z,11Z,14Z-eicosatetraenoyl)-glycerol + 2 O2 = 2-glyceryl-prostaglandin G2 [RHEA:45288]
  (5Z,8Z,11Z,14Z,17Z)-eicosapentaenoate + AH2 + O2 = (18S)-hydroxy-(5Z,8Z,11Z,14Z,16E)-eicosapentaenoate + A + H2O [RHEA:50200]
  (5S)-hydroxy-(6E,8Z,11Z,14Z)-eicosatetraenoate + AH2 + O2 = (5S,11R)-dihydroxy-(6E,8Z,12E,14Z)-eicosatetraenoate + A + H2O [RHEA:48804]
  (5Z,8Z,11Z,14Z,17Z)-eicosapentaenoate + AH2 + O2 = (15S)-hydroxy-(5Z,8Z,11Z,13E,17Z)-eicosapentaenoate + A + H2O [RHEA:50196]
  (5Z,8Z,11Z,14Z,17Z)-eicosapentaenoate + AH2 + O2 = (18R)-hydroxy-(5Z,8Z,11Z,14Z,16E)-eicosapentaenoate + A + H2O [RHEA:48836]
  (7Z,10Z,13Z,16Z,19Z)-docosapentaenoate + AH2 + O2 = 13R-hydroxy-(7Z,10Z,14E,16Z,19Z)-docosapentaenoate + A + H2O [RHEA:48852]
  2-(5Z,8Z,11Z,14Z)-eicosatetraenoyl-sn-glycero-3-phosphocholine + 2 O2 = 2-(prostaglandin G2)-sn-glycero-3-phosphocholine [RHEA:54212]
  (9Z,12Z)-octadecadienoate + AH2 + O2 = 9-hydroxy-(10E,12Z)-octadecadienoate + A + H2O [RHEA:50864]
  (15S)-hydroperoxy-(5Z,8Z,11Z,13E)-eicosatetraenoate + AH2 = (15S)-hydroxy-(5Z,8Z,11Z,13E)-eicosatetraenoate + A + H2O [RHEA:48856]
  (8Z,11Z,14Z)-eicosatrienoate + 2 O2 = prostaglandin G1 [RHEA:50424]
  (5S)-hydroxy-(6E,8Z,11Z,14Z)-eicosatetraenoate + AH2 + O2 = (5S,15R)-dihydroxy-(6E,8Z,11Z,13E)-eicosatetraenoate + A + H2O [RHEA:48812]
  (5Z,8Z,11Z,14Z)-eicosatetraenoate + AH2 + O2 = (11R)-hydroxy-(5Z,8Z,12E,14Z)-eicosatetraenoate + A + H2O [RHEA:50852]
  2-(5Z,8Z,11Z,14Z)-eicosatetraenoyl-sn-glycero-3-phosphocholine + AH2 + O2 = 2-[(11R)-hydroxy-(5Z,8Z,12E,14Z)-eicosatetraenoyl]-sn-glycero-3-phosphocholine + A + H2O [RHEA:53676]

Pathway: prostaglandin biosynthesis (lipid metabolism) in Vulpes vulpes.
